Lipid metabolism > fatty acid biosynthesis > endoplasmic reticulum-localized fatty acid elongase (FAE) system > fatty acid elongation complex > condensing enzyme activities > 3-ketoacyl-CoA synthase (KCS)
Oryza sativa ssp. indica, MapMan bin assignment (PLAZA 5.0)

Identifier: 5.1.6.1.4.1
Parent bin: Lipid metabolism > fatty acid biosynthesis > endoplasmic reticulum-localized fatty acid elongase (FAE) system > fatty acid elongation complex > condensing enzyme activities

Genes assigned to this bin (22):
OsR498G0612885700.01, OsR498G0407481700.01, OsR498G0612054600.01, OsR498G0306055500.01, OsR498G0305275500.01, OsR498G0511361800.01, OsR498G0101160700.01, OsR498G0917243800.01, OsR498G0917814500.01, OsR498G0612046000.01, OsR498G1120432000.01, OsR498G0204710500.01, OsR498G0204996300.01, OsR498G1018179200.01, OsR498G0306056000.01, OsR498G0203188000.01, OsR498G0612052500.01, OsR498G1018721400.01, OsR498G1018889900.01, OsR498G0511384200.01, OsR498G0305333900.01, OsR498G0305468600.01
